# Non-homologous end-joining - Bathycoccus prasinos
KEGG pathway bpg03450
Organism: Bathycoccus prasinos (Eukaryotes > Plants > Green algae > Mamiellophyceae)
Derived from the reference map by orthology, which does not show that the pathway is active here.
Class: Genetic Information Processing > Replication and repair

Genes
Bathy01g06420: hypothetical protein [K10884]
Bathy15g00740: hypothetical protein [K10885]
Bathy07g02920: DNA-dependent protein kinase catalytic subunit [K06642; EC 2.7.11.1]
Bathy10g00110: DNA polymerase lambda [K03512; EC 2.7.7.7, 4.2.99.-]
Bathy13g01730: hypothetical protein [K10777; EC 6.5.1.1]
Bathy08g00470: meiotic recombination 11 [K10865]
Bathy01g05220: hypothetical protein [K04799; EC 3.1.-.-]
